# Glutathione metabolism - Mus caroli (Ryukyu mouse)
KEGG pathway mcal00480
Organism: Mus caroli (Ryukyu mouse) (Eukaryotes > Animals > Mammals > Rodents)
Genes are placed on KEGG's reference pathway by orthology. The organism may not use every step.
Class: Metabolism > Metabolism of other amino acids

Glutathione biosynthesis, glutamate => glutathione (module M00118, complete in this genome)
Step 1: L-Glutamate => gamma-L-Glutamyl-L-cysteine. ATP + L-Glutamate + L-Cysteine <=> ADP + Orthophosphate + gamma-L-Glutamyl-L-cysteine (R00894, EC 6.3.2.2). Catalysed by glutamate---cysteine ligase catalytic subunit: Gclc (110301030); glutamate---cysteine ligase regulatory subunit: Gclm (110290867).
Step 2: gamma-L-Glutamyl-L-cysteine => Glutathione. ATP + gamma-L-Glutamyl-L-cysteine + Glycine <=> ADP + Orthophosphate + Glutathione (R00497, EC 6.3.2.3). Catalysed by glutathione synthase: Gss (110289702).

Further reactions
* gamma-L-Glutamyl-L-cysteine => L-Cysteine + 5-Oxoproline. gamma-L-Glutamyl-L-cysteine <=> 5-Oxoproline + L-Cysteine (R02743, EC 4.3.2.9). Catalysed by gamma-glutamylcyclotransferase: Ggct (110296364).
* 5-Oxoproline => L-Glutamate. ATP + 5-Oxoproline + 2 H2O <=> ADP + Orthophosphate + L-Glutamate (R00251, EC 3.5.2.9). Catalysed by 5-oxoprolinase (ATP-hydrolysing): Oplah (110311087).
* NADPH + Glutathione disulfide => NADP+ + Glutathione. 2 Glutathione + NADP+ <=> Glutathione disulfide + NADPH + H+ (R00115, EC 1.8.1.7). Catalysed by glutathione reductase (NADPH): Gsr (110300255).
* Glutathione => Glutathione disulfide. Hydrogen peroxide + 2 Glutathione <=> Glutathione disulfide + 2 H2O (R00274, EC 1.11.1.9). Catalysed by glutathione peroxidase: Gpx7 (110293254), Gpx1 (110301539), Gpx3 (110305315), Gpx2 (110306657), Gpx8 (110308236), Gpx6 (110308285), Gpx5 (110308287).
* Glutathione => Cys-Gly + L-Glutamate. Glutathione + H2O <=> Cys-Gly + L-Glutamate (R00494, EC 3.4.19.13). Catalysed by gamma-glutamyltranspeptidase / glutathione hydrolase: Ggt6 (110305330), Ggt7 (110308741); gamma-glutamyltranspeptidase / glutathione hydrolase / leukotriene-C4 hydrolase: Ggt5 (110303308), Ggt1 (110303736).
* Cys-Gly => Glycine + L-Cysteine. Cys-Gly + H2O <=> L-Cysteine + Glycine (R00899, EC 3.4.11.1, 3.4.11.2). Catalysed by aminopeptidase N: Anpep (110298616); cytosol aminopeptidase: Lap3 (110294007).
* Glutathione + L-Amino acid => (5-L-Glutamyl)-L-amino acid + Cys-Gly. Glutathione + L-Amino acid <=> Cys-Gly + (5-L-Glutamyl)-L-amino acid (R01262, EC 2.3.2.2). Catalysed by gamma-glutamyltranspeptidase / glutathione hydrolase: Ggt6, Ggt7; gamma-glutamyltranspeptidase / glutathione hydrolase / leukotriene-C4 hydrolase: Ggt5, Ggt1.
* (5-L-Glutamyl)-L-amino acid <=> 5-Oxoproline + L-Amino acid (R03749, EC 4.3.2.9). Catalysed by gamma-glutamylcyclotransferase: Ggct.
* Glutathione => Glutathione disulfide. Insulin + 2 Glutathione <=> Reduced insulin + Glutathione disulfide (R02824, EC 1.8.4.2). Catalysed by protein-disulfide reductase (glutathione): Txndc12 (110293228).
* Glutathione => Glutathione disulfide. Lipid hydroperoxide + 2 Glutathione <=> Lipid + Glutathione disulfide + 2 H2O (R03167, EC 1.11.1.12). Catalysed by phospholipid-hydroperoxide glutathione peroxidase: Gpx4 (110303889).
* RX + Glutathione => R-S-Glutathione. RX + Glutathione <=> Halide + R-S-Glutathione (R03522, EC 2.5.1.18). Catalysed by glutathione S-transferase: 110284504, Gsto1 (110285527), 110285529, 110288966, Gstm3 (110290673), 110291409, 110291410, 110291412, 110291414, 110291415, 110291416, Gstm4 (110291417), Mgst2 (110291754), Mgst3 (110294358), Mgst1 (110296158), 110301652, 110301653, 110301654, 110302042, 110302372, 110303140, Gstt2b (110303152), 110303153, 110303154; prostaglandin-H2 D-isomerase / glutathione transferase: Hpgds (110295631); glutathione S-transferase kappa 1: Gstk1 (110296272); glutathione S-transferase P: 110285868; glutathione transferase: Lancl1 (110298182).
* R-S-Glutathione => R-S-Cysteinylglycine + L-Glutamate. R-S-Glutathione + H2O <=> R-S-Cysteinylglycine + L-Glutamate (R03916, EC 2.3.2.2). Catalysed by gamma-glutamyltranspeptidase / glutathione hydrolase: Ggt6, Ggt7; gamma-glutamyltranspeptidase / glutathione hydrolase / leukotriene-C4 hydrolase: Ggt5, Ggt1.
* R-S-Cysteinylglycine => S-Substituted L-cysteine + Glycine. R-S-Cysteinylglycine + H2O <=> S-Substituted L-cysteine + Glycine (R04951, EC 3.4.11.1, 3.4.11.2). Catalysed by aminopeptidase N: Anpep; cytosol aminopeptidase: Lap3.
* S-Substituted L-cysteine + Acetyl-CoA => S-Substituted N-acetyl-L-cysteine. Acetyl-CoA + S-Substituted L-cysteine <=> CoA + S-Substituted N-acetyl-L-cysteine (R04950, EC 2.3.1.80). Catalysed by N-acetyltransferase 8: 110296074, 110296552, 110296554, 110296685, 110296691.
* Glutathione => Glutathione disulfide. Protein dithiol + Glutathione disulfide <=> Protein disulfide + 2 Glutathione (R03915, EC 1.8.4.2). Catalysed by protein-disulfide reductase (glutathione): Txndc12.
* Glutathione <=> Cys-Gly + 5-Oxoproline (R11861, EC 4.3.2.7). Catalysed by glutathione-specific gamma-glutamylcyclotransferase: Chac1 (110290408), Chac2 (110304859).
* Glutathione => Glutathione disulfide. 2 Glutathione + ROOH <=> Glutathione disulfide + H2O + ROH (R12578, EC 1.11.1.27). Catalysed by peroxiredoxin 6: Prdx6 (110297143).
* Spermidine => Spermine. S-Adenosylmethioninamine + Spermidine <=> 5'-Methylthioadenosine + Spermine (R02869, EC 2.5.1.22). Catalysed by spermine synthase: Sms (110287180).
* Tryparedoxin => Tryparedoxin disulfide. 2'-Deoxyribonucleoside diphosphate + Tryparedoxin disulfide + H2O <=> Ribonucleoside diphosphate + Tryparedoxin (R08363, EC 1.17.4.1). Catalysed by ribonucleoside-diphosphate reductase subunit M1: Rrm1 (110297993); ribonucleoside-diphosphate reductase subunit M2: Rrm2 (110306805), Rrm2b (110310656).
* Trypanothione => Trypanothione disulfide. 2'-Deoxyribonucleoside diphosphate + Trypanothione disulfide + H2O <=> Ribonucleoside diphosphate + Trypanothione (R08364, EC 1.17.4.1). Catalysed by ribonucleoside-diphosphate reductase subunit M1: Rrm1; ribonucleoside-diphosphate reductase subunit M2: Rrm2, Rrm2b.
* NADP+ => NADPH. Isocitrate + NADP+ <=> 2-Oxoglutarate + CO2 + NADPH + H+ (R00267, EC 1.1.1.42). Catalysed by isocitrate dehydrogenase: 110284994, Idh1 (110295345), Idh2 (110297563).
* NADP+ => NADPH. 6-Phospho-D-gluconate + NADP+ <=> D-Ribulose 5-phosphate + CO2 + NADPH + H+ (R01528, EC 1.1.1.44). Catalysed by 6-phosphogluconate dehydrogenase: Pgd (110293709).
* NADP+ => NADPH. beta-D-Glucose 6-phosphate + NADP+ <=> D-Glucono-1,5-lactone 6-phosphate + NADPH + H+ (R02736, EC 1.1.1.363, 1.1.1.49). Catalysed by glucose-6-phosphate 1-dehydrogenase: G6pd (110287186), 110294683.
* L-Ornithine => Putrescine. L-Ornithine <=> Putrescine + CO2 (R00670, EC 4.1.1.17). Catalysed by ornithine decarboxylase: 110293736, Odc1 (110306722).
* Putrescine => Spermidine. S-Adenosylmethioninamine + Putrescine <=> 5'-Methylthioadenosine + Spermidine (R01920, EC 2.5.1.16). Catalysed by spermidine synthase: Srm (110292778).
* Cadaverine => Aminopropylcadaverine. S-Adenosylmethioninamine + Cadaverine <=> 5'-Methylthioadenosine + Aminopropylcadaverine (R08359, EC 2.5.1.16). Catalysed by spermidine synthase: Srm.

Compounds on the reference map, across all species
NADPH; NADP+; Acetyl-CoA; L-Glutamate; Glycine; Glutathione; Ascorbate; L-Ornithine; L-Cysteine; Glutathione disulfide; Putrescine; L-Amino acid; Spermidine; gamma-L-Glutamyl-L-cysteine; Spermine; RX; Cys-Gly; Cadaverine; 5-Oxoproline; Trypanothione; R-S-Glutathione; Trypanothione disulfide; Bis-gamma-glutamylcystine; (5-L-Glutamyl)-L-amino acid; Dehydroascorbate; S-Substituted L-cysteine; S-Substituted N-acetyl-L-cysteine; R-S-Cysteinylglycine; Glutathionylspermidine; Glutathionylspermine; Bis(glutathionyl)spermine; Bis(glutathionyl)spermine disulfide; Aminopropylcadaverine; Glutathionylaminopropylcadaverine; Homotrypanothione; Homotrypanothione disulfide; Tryparedoxin; Tryparedoxin disulfide

Modules complete in this genome
* Glutathione biosynthesis, glutamate => glutathione (M00118)

Related pathways
* Arginine biosynthesis; Alanine, aspartate and glutamate metabolism; Cysteine and methionine metabolism; Taurine and hypotaurine metabolism
